Glycine, serine, alanine, and threonine metabolism in Clostridium beijerinckii G117
Subsystem of AGORA2 Clostridium beijerinckii G117, a genome-scale metabolic model of Clostridium beijerinckii G117, version 2.01. It holds 21 reactions and 39 genes.

1. O3-Acetyl-L-serine acetate-lyase (adding 3,4-dihydroxypyridin-1-yl)
   3,4-Dihydroxypyridine + O-Acetyl-L-serine ⇌ 3-(3,4-Dihydroxypyridin-1-yl)-L-alanine + Acetate + 2 H+  (cytosol)
   Genes: A599_RS0115475 or WP_017211318.1

2. aspartate kinase, irreversible
   L-aspartate + ATP → 4-Phospho-L-aspartate + ADP  (cytosol)
   Genes: 1200349.3.1714.peg or 1200349.3.512.peg

3. aspartate-semialdehyde dehydrogenase, EC 1.2.1.11
   L-Aspartate 4-semialdehyde + NADP+ + phosphate ⇌ 4-Phospho-L-aspartate + H+ + NADPH  (cytosol)
   Genes: 1200349.3.4311_2.peg or 1200349.3.4384_2.peg
   MetaNetX MNXR832

4. choline dehydrogenase, EC 1.1.1.-, 1.1.1.1
   Choline + NAD+ → betaine aldehyde + H+ + NADH  (cytosol)
   Genes: WP_017212684.1 or WP_017211191.1 or WP_017212550.1 or A599_RS0113245 or WP_017209041.1 or WP_017209576.1
   Rhea 33054; KEGG R08557; MetaNetX MNXR96697

5. betaine-aldehyde dehydrogenase, EC 1.2.1.8
   betaine aldehyde + H2O + NAD+ → glycine betaine + 2 H+ + NADH  (cytosol)
   Genes: A599_RS0120930
   Rhea 15308; KEGG R02565; MetaNetX MNXR96237

6. betaine-aldehyde dehydrogenase, EC 1.2.1.8
   betaine aldehyde + H2O + NADP+ → glycine betaine + 2 H+ + NADPH  (cytosol)
   Genes: A599_RS0120930
   Rhea 30070; KEGG R02566; MetaNetX MNXR96238

7. glycine cleavage complex, EC 2.1.2.10
   S-Aminomethyldihydrolipoylprotein + 5,6,7,8-Tetrahydrofolate → Dihydrolipolprotein + 5,10-Methylenetetrahydrofolate + Ammonium  (cytosol)
   Genes: WP_017210865.1 or A599_RS0112965
   MetaNetX MNXR82977

8. Glycine Hydroxymethyltransferase, Reversible, EC 2.1.2.1
   L-serine + 5,6,7,8-Tetrahydrofolate ⇌ Glycine + H2O + 5,10-Methylenetetrahydrofolate  (cytosol)
   Genes: 1200349.3.3447.peg
   Rhea 15484; KEGG R00945; MetaNetX MNXR100142

9. glycerate dehydrogenase, EC 1.1.1.29
   H+ + 3-hydroxypyruvate + NADH ⇌ D-glycerate + NAD+  (cytosol)
   Genes: A599_RS0105020 or A599_RS0105020
   MetaNetX MNXR2769

10. Glycerate dehydrogenase (NADP), EC 1.1.1.79, 1.1.1.81
   H+ + 3-hydroxypyruvate + NADPH ⇌ D-glycerate + NADP+  (cytosol)
   Genes: A599_RS0105020 or A599_RS0105020
   MetaNetX MNXR3016

11. homoserine dehydrogenase (NADH), EC 1.1.1.3
   L-homoserine + NAD+ ⇌ L-Aspartate 4-semialdehyde + H+ + NADH  (cytosol)
   Genes: 1200349.3.1263.peg
   MetaNetX MNXR3044

12. homoserine dehydrogenase (NADPH), EC 1.1.1.3
   L-homoserine + NADP+ ⇌ L-Aspartate 4-semialdehyde + H+ + NADPH  (cytosol)
   Genes: 1200349.3.1263.peg
   MetaNetX MNXR3045

13. homoserine kinase, EC 2.7.1.39
   ATP + L-homoserine → ADP + H+ + O-phosphonato-L-homoserine(2-)  (cytosol)
   Genes: 1200349.3.1898_6.peg
   Rhea 13988; KEGG R01771; MetaNetX MNXR100737

14. Threonine Synthase, EC 4.2.3.1
   H2O + O-phosphonato-L-homoserine(2-) → phosphate + L-threonine  (cytosol)
   Genes: 1200349.3.1899.peg
   KEGG R01466; MetaNetX MNXR104846

15. Threonine aldolase
   L-threonine → Acetaldehyde + Glycine  (cytosol)
   Genes: 1200349.3.5023.peg or 1200349.3.749.peg

16. L-Threonine Deaminase, EC 4.3.1.19
   L-threonine → 2-Oxobutanoate + Ammonium  (cytosol)
   Genes: 1200349.3.1274_1.peg or 1200349.3.4127_1.peg
   KEGG R00996; MetaNetX MNXR104714

17. 3-Phospho-D-glycerateNAD+ 2-oxidoreductase, EC 1.1.1.95
   3-Phospho-D-glycerate + NAD+ ⇌ 3-phosphonatooxypyruvate(3-) + H+ + NADH  (cytosol)
   Genes: 1200349.3.1111.peg or 1200349.3.228.peg or 1200349.3.2375.peg or 1200349.3.3128.peg or 1200349.3.3368.peg or 1200349.3.3886.peg
   MetaNetX MNXR4184

18. Phosphoserine Transaminase, EC 2.6.1.52
   3-phosphonatooxypyruvate(3-) + L-glutamate → 2-Oxoglutarate + O-Phospho-L-serine  (cytosol)
   Genes: 1200349.3.3254_5.peg or 1200349.3.3294_2.peg
   Rhea 14332; KEGG R04173; MetaNetX MNXR103225

19. Phosphoserine Phosphatase (L-Serine), EC 3.1.3.3
   H2O + O-Phospho-L-serine → phosphate + L-serine  (cytosol)
   Genes: 1200349.3.1602_4.peg or 1200349.3.3966_4.peg
   Rhea 21211; KEGG R00582; MetaNetX MNXR103260

20. L-Serine hydro-lyase (adding homocysteine)
   Hydrogen sulfide + L-serine → L-cysteine + H2O  (cytosol)
   Genes: A599_RS0122180
   MetaNetX MNXR35532

21. sarcosine oxidase, EC 1.5.3.1
   H2O + O2 + Sarcosine → formaldehyde + Glycine + Hydrogen peroxide  (cytosol)
   Genes: (A599_RS0108225 or A599_RS0114545 or A599_RS0104005 or A599_RS0104000) and unknown gene
   MetaNetX MNXR4772

Genes: A599_RS0115475, WP_017211318.1, 1200349.3.4311_2.peg, 1200349.3.4384_2.peg, 1200349.3.1714.peg, 1200349.3.512.peg, A599_RS0120930, WP_017212684.1, WP_017211191.1, WP_017212550.1, A599_RS0113245, WP_017209041.1, WP_017209576.1, A599_RS0122180, WP_017210865.1, A599_RS0112965, 1200349.3.3447.peg, A599_RS0105020, 1200349.3.1263.peg, 1200349.3.1898_6.peg, 1200349.3.1111.peg, 1200349.3.228.peg, 1200349.3.2375.peg, 1200349.3.3128.peg, 1200349.3.3368.peg, 1200349.3.3886.peg, 1200349.3.3254_5.peg, 1200349.3.3294_2.peg, 1200349.3.1602_4.peg, 1200349.3.3966_4.peg, A599_RS0108225, A599_RS0114545, A599_RS0104005, A599_RS0104000, 1200349.3.5023.peg, 1200349.3.749.peg, 1200349.3.1274_1.peg, 1200349.3.4127_1.peg, 1200349.3.1899.peg